Organism: Oryza sativa Kitaake
Source: MapMan bin assignment (PLAZA 5.0)

Genes assigned to this bin (3):
- OsKitaake03g088200
- OsKitaake05g259700
- OsKitaake07g220000

MapMan bin: RNA biosynthesis > transcriptional regulation > transcriptional repression > transcriptional co-repressor (AFP/NINJA)
Identifier: 15.5.51.3
Parent bin: RNA biosynthesis > transcriptional regulation > transcriptional repression
